# Enterococcus sp. DIV0176

Carbohydrate-active enzymes of this genome, by CAZy family (locus or protein name [GenBank protein]).
Taxonomy ID: 2774758
Lineage: cellular organisms; Bacteria; Bacillati; Bacillota; Bacilli; Lactobacillales; Enterococcaceae; Enterococcus; unclassified Enterococcus
Glycoside Hydrolases (GH) in 64 proteins; GlycosylTransferases (GT) in 25 proteins; Polysaccharide Lyases (PL) in 4 proteins; Carbohydrate Esterases (CE) in 2 proteins; Auxiliary Activitys (AA) in 2 proteins; Carbohydrate-Binding Modules (CBM) in 14 proteins

GH1 (10): IGJ66_001809 [XUB29525.1]; IGJ66_002117 [XUB29826.1]; IGJ66_001307 [XUB29027.1]; IGJ66_001829 [XUB29545.1]; IGJ66_001220 [XUB28940.1]; IGJ66_000822 [XUB28542.1]; IGJ66_002005 [XUB29715.1]; IGJ66_001956 [XUB29666.1]; IGJ66_000660 [XUB28400.1]; IGJ66_000442 [XUB28186.1]
GH2 (2): IGJ66_001328 [XUB29048.1]; IGJ66_001329 [XUB29049.1]
GH3 (3): IGJ66_001828 [XUB29544.1]; IGJ66_001364 [XUB29084.1]; IGJ66_001341 [XUB29061.1]
GH4 (3): IGJ66_000658 [XUB28398.1]; IGJ66_000261 [XUB28008.1]; IGJ66_000538 [XUB28282.1]
GH13 (6): IGJ66_000310 [XUB28057.1]; IGJ66_001368 [XUB29088.1]; IGJ66_001151 [XUB28871.1]; IGJ66_001302 [XUB29022.1]; IGJ66_000379 [XUB28126.1]; IGJ66_001068 [XUB28788.1]
GH16 (1): IGJ66_000257 [XUB28004.1]
GH18 (2): IGJ66_000519 [XUB28263.1]; IGJ66_000755 [XUB28495.1]
GH18+CBM12 (1): IGJ66_001922 [XUB29632.1]
GH18+CBM5+CBM5 (1): IGJ66_001437 [XUB29157.1]
GH20 (1): IGJ66_001285 [XUB29005.1]
GH23 (1): IGJ66_000839 [XUB28559.1]
GH31 (2): IGJ66_001067 [XUB28787.1]; IGJ66_001063 [XUB28783.1]
GH32 (1): IGJ66_001158 [XUB28878.1]
GH35 (2): IGJ66_002150 [XUB29858.1]; IGJ66_002032 [XUB29742.1]
GH38 (4): IGJ66_001154 [XUB28874.1]; IGJ66_000243 [XUB27990.1]; IGJ66_002244 [XUB29949.1]; IGJ66_000517 [XUB28261.1]
GH42 (1): IGJ66_001072 [XUB28792.1]
GH65 (1): IGJ66_000345 [XUB28092.1]
GH73 (3): IGJ66_000450 [XUB28194.1]; IGJ66_000374 [XUB28121.1]; IGJ66_001577 [XUB29296.1]
GH73+CBM50 (1): IGJ66_001432 [XUB29152.1]
GH73+CBM50+CBM50+CBM50+CBM50+CBM50+CBM50 (1): IGJ66_002259 [XUB29964.1]
GH85+CBM32 (1): IGJ66_001818 [XUB29534.1]
GH88 (4): IGJ66_002030 [XUB29740.1]; IGJ66_001078 [XUB28798.1]; IGJ66_000212 [XUB27959.1]; IGJ66_002149 [XUB29857.1]
GH92 (1): IGJ66_002247 [XUB29952.1]
GH94 (1): IGJ66_001363 [XUB29083.1]
GH125 (2): IGJ66_002245 [XUB29950.1]; IGJ66_000518 [XUB28262.1]
GH126 (1): IGJ66_001106 [XUB28826.1]
GH154 (2): IGJ66_002152 [XUB29860.1]; IGJ66_001077 [XUB28797.1]
GH170 (4): IGJ66_001164 [XUB28884.1]; IGJ66_000466 [XUB28210.1]; IGJ66_002001 [XUB29711.1]; IGJ66_001447 [XUB29167.1]
GT2 (12): IGJ66_002086 [XUB29795.1]; IGJ66_001109 [XUB28829.1]; IGJ66_001682 [XUB29400.1]; IGJ66_001698 [XUB29416.1]; IGJ66_000224 [XUB27971.1]; IGJ66_000938 [XUB28658.1]; IGJ66_001700 [XUB29418.1]; IGJ66_001679 [XUB29397.1]; IGJ66_000996 [XUB28716.1]; IGJ66_001686 [XUB29404.1]; IGJ66_002068 [XUB29778.1]; IGJ66_001539 [XUB29258.1]
GT2+GT2 (1): IGJ66_001688 [XUB29406.1]
GT4 (2): IGJ66_001633 [XUB29351.1]; IGJ66_001634 [XUB29352.1]
GT26 (1): IGJ66_001920 [XUB29630.1]
GT28 (1): IGJ66_001732 [XUB29449.1]
GT51 (3): IGJ66_002241 [XUB29946.1]; IGJ66_001423 [XUB29143.1]; IGJ66_000651 [XUB28391.1]
GT119 (4): IGJ66_001146 [XUB28866.1]; IGJ66_001521 [XUB29240.1]; IGJ66_002063 [XUB29773.1]; IGJ66_001147 [XUB28867.1]
GTnc (1): IGJ66_001699 [XUB29417.1]
PL8 (1): IGJ66_002038 [XUB29748.1]
PL12 (2): IGJ66_002031 [XUB29741.1]; IGJ66_000216 [XUB27963.1]
PL33 (1): IGJ66_001074 [XUB28794.1]
CE4 (1): IGJ66_000940 [XUB28660.1]
CE9 (1): IGJ66_001587 [XUB29306.1]
AA10 (2): IGJ66_001454 [XUB29174.1]; IGJ66_001924 [XUB29634.1]
CBM34+GH13 (1): IGJ66_001352 [XUB29072.1]
CBM50 (5): IGJ66_001484 [XUB29203.1]; IGJ66_000407 [XUB28151.1]; IGJ66_000936 [XUB28656.1]; IGJ66_001913 [XUB29623.1]; IGJ66_000858 [XUB28578.1]
CBMnc (2): IGJ66_000897 [XUB28617.1]; IGJ66_000896 [XUB28616.1]
CBMnc+CBMnc (1): IGJ66_002311 [XUB29987.1]